Carbohydrate-active enzymes of one genome, by CAZy family (locus or protein name [GenBank protein]).
Glycoside Hydrolases (GH) in 1 proteins; GlycosylTransferases (GT) in 2 proteins; Polysaccharide Lyases (PL) in 1 proteins; Auxiliary Activitys (AA) in 1 proteins; Carbohydrate-Binding Modules (CBM) in 1 proteins

GH18
  chitinase (ChiA;Chi;ORF10) [AAK70677.1]
GT1
  ORF141 EGT [AAK70801.1]
GT8
  ORF47 P13 [AAK70707.1]
PL23
  CpGVgp037 [NP_148821.1]
AA10
  CpGVgp013 (Orf13;GP37) [AAK70680.1]
CBM14
  CpGVgp009 (Orf9) [AAK70676.1]

Together, these records describe Cydia pomonella granulosis virus (isolate Mexican).